Organism: Brevundimonas mediterranea. Proteins placed by automatic annotation (unreviewed entries).

Sub-pathway: N(2)-acetyl-L-ornithine from L-glutamate
Step 1 of 4: amino-acid N-acetyltransferase (EC 2.3.1.1); glutamate N-acetyltransferase (EC 2.3.1.35). Genes: argJ (BREV_BREV_02152, A0A7Z8Y575)
  L-glutamate + acetyl-CoA = N-acetyl-L-glutamate + CoA + H(+) [RHEA:24292]
  N(2)-acetyl-L-ornithine + L-glutamate = N-acetyl-L-glutamate + L-ornithine [RHEA:15349]
Step 2 of 4: acetylglutamate kinase (EC 2.7.2.8). Genes: argB (BREV_BREV_01288, A0A7Z9C663)
  N-acetyl-L-glutamate + ATP = N-acetyl-L-glutamyl 5-phosphate + ADP [RHEA:14629]
Step 3 of 4: N-acetyl-gamma-glutamyl-phosphate reductase (EC 1.2.1.38). Genes: argC (BREV_BREV_00420, A0A6G7EL00)
  N-acetyl-L-glutamate 5-semialdehyde + phosphate + NADP(+) = N-acetyl-L-glutamyl 5-phosphate + NADPH + H(+) [RHEA:21588]
Step 4 of 4: acetylornithine transaminase (EC 2.6.1.11). Genes: astC (BREV_BREV_01609, A0A7Z8Y3F3)
  N(2)-acetyl-L-ornithine + 2-oxoglutarate = N-acetyl-L-glutamate 5-semialdehyde + L-glutamate [RHEA:18049]

Sub-pathway: carbamoyl phosphate from bicarbonate
Step 1 of 1: carbamoyl-phosphate synthase (glutamine-hydrolyzing) (EC 6.3.5.5). Genes: carA (BREV_BREV_02270, A0A7Z8Y4J5)
  hydrogencarbonate + L-glutamine + 2 ATP + H2O = carbamoyl phosphate + L-glutamate + 2 ADP + phosphate + 2 H(+) [RHEA:18633]
  L-glutamine + H2O = L-glutamate + NH4(+) [RHEA:15889]
Step 1 of 1: carbamoyl-phosphate synthase (glutamine-hydrolyzing) (EC 6.3.5.5); carbamoyl-phosphate synthase (ammonia) (EC 6.3.4.16). Genes: carB (BREV_BREV_02925, A0A7Z9C729)
  hydrogencarbonate + L-glutamine + 2 ATP + H2O = carbamoyl phosphate + L-glutamate + 2 ADP + phosphate + 2 H(+) [RHEA:18633]
  hydrogencarbonate + NH4(+) + 2 ATP = carbamoyl phosphate + 2 ADP + phosphate + 2 H(+) [RHEA:18029]

Sub-pathway: L-arginine from L-ornithine and carbamoyl phosphate
Step 2 of 3: argininosuccinate synthase (EC 6.3.4.5). Genes: argG (BREV_BREV_01399, A0A7Z8Y2Z6)
  L-citrulline + L-aspartate + ATP = 2-(N(omega)-L-arginino)succinate + AMP + diphosphate + H(+) [RHEA:10932]
Step 3 of 3: argininosuccinate lyase (EC 4.3.2.1). Genes: argH (BREV_BREV_02325, A0A6G7EMQ2)
  2-(N(omega)-L-arginino)succinate = fumarate + L-arginine [RHEA:24020]

Pathway: L-arginine biosynthesis (amino-acid biosynthesis) in Brevundimonas mediterranea.
